Formation and hydrolysis of cholesterol esters in Panthera pardus
Subsystem of 9691 (GEMsforTrophicLevels), a genome-scale metabolic model of Panthera pardus. It holds 179 reactions and 4 genes.

1. HMR_3537
   cholesterol-ester plasma pool -> 0.0001 cholesterol-ester-10,13,16,19-docosa + 0.0001 cholesterol-ester-10,13,16-docosa + 0.0001 cholesterol-ester-10-hepta + 0.0001 cholesterol-ester-11,14,17-eico + 0.0001 cholesterol-ester-11,14-eicosa + 0.0001 cholesterol-ester-11-docose + 0.0001 cholesterol-ester-11-eico + 0.0001 cholesterol-ester-12,15,18,21-tetracosa + 0.0001 cholesterol-ester-13,16,19-doco + 0.0001 cholesterol-ester-13,16-docosa + 0.0001 cholesterol-ester-13-docose + 0.0001 cholesterol-ester-13-eicose + 0.0001 cholesterol-ester-13-octade + 0.0001 cholesterol-ester-15-tetra + 0.0041 cholesterol-ester-4,7,10,13,16,19-doco + 0.0001 cholesterol-ester-4,7,10,13,16-docosa + 0.0071 cholesterol-ester-5,8,11,14,17-eico + 0.0001 cholesterol-ester-5,8,11-eico + 0.0001 cholesterol-ester-5-tetra + 0.0001 cholesterol-ester-6,9,12,15,18,21-tetra + 0.0001 cholesterol-ester-6,9,12,15,18-tetraco + 0.0001 cholesterol-ester-6,9,12,15-octa + 0.0001 cholesterol-ester-6,9-octa + 0.0001 cholesterol-ester-7,10,13,16,19-docosa + 0.0001 cholesterol-ester-7,10,13,16-docosa + 0.0406 cholesterol-ester-7-hexa + 0.0001 cholesterol-ester-7-octade + 0.0001 cholesterol-ester-7-tetrade + 0.0001 cholesterol-ester-8,11,14,17-eico + 0.0001 cholesterol-ester-8,11-eico + 0.0001 cholesterol-ester-9,12,15,18,21-tetra + 0.0001 cholesterol-ester-9,12,15,18-tetraco + 0.0001 cholesterol-ester-9-eicose + 0.0001 cholesterol-ester-9-heptade + 0.0001 cholesterol-ester-9-octa + 0.0001 cholesterol-ester-9-tetrade + 0.0518 cholesterol-ester-arach + 0.0001 cholesterol-ester-cis-vac + 0.005 cholesterol-ester-dihomo-gamma + 0.0001 cholesterol-ester-docosa + 0.0001 cholesterol-ester-eico + 0.0001 cholesterol-ester-gamma-lin + 0.0001 cholesterol-ester-heneico + 0.0001 cholesterol-ester-hepta + 0.0001 cholesterol-ester-hexacosa + 0.0001 cholesterol-ester-hexecose + 0.0001 cholesterol-ester-laur + 0.5254 cholesterol-ester-lin + 0.0061 cholesterol-ester-linolen + 0.0081 cholesterol-ester-myrist + 0.0001 cholesterol-ester-nanode + 0.1958 cholesterol-ester-ol + 0.138 cholesterol-ester-palm + 0.0001 cholesterol-ester-palmn + 0.0001 cholesterol-ester-penta + 0.0132 cholesterol-ester-stea + 0.0001 cholesterol-ester-tetraco + 0.0001 cholesterol-ester-trico + 0.0001 cholesterol-ester-tridec  (lysosome)

2. HMR_3584, EC 3.1.1.13
   cholesterol-ester-10,13,16,19-docosa + H2O -> 10,13,16,19-docosatetraenoic acid + cholesterol + H+  (lysosome)
   Genes: CEL or LIPA

3. HMR_3596, EC 3.1.1.13
   cholesterol-ester-10,13,16-docosa + H2O -> 10,13,16-docosatriynoic acid + cholesterol + H+  (lysosome)
   Genes: CEL or LIPA

4. HMR_3549, EC 3.1.1.13
   cholesterol-ester-10-hepta + H2O -> (10Z)-heptadecenoic acid + cholesterol + H+  (lysosome)
   Genes: CEL or LIPA

5. HMR_3582, EC 3.1.1.13
   cholesterol-ester-11,14,17-eico + H2O -> (11Z,14Z,17Z)-eicosatrienoic acid + cholesterol + H+  (lysosome)
   Genes: CEL or LIPA

6. HMR_3594, EC 3.1.1.13
   cholesterol-ester-11,14-eicosa + H2O -> (11Z,14Z)-eicosadienoic acid + cholesterol + H+  (lysosome)
   Genes: CEL or LIPA

7. HMR_3568, EC 3.1.1.13
   cholesterol-ester-11-docose + H2O -> cholesterol + cis-cetoleic acid + H+  (lysosome)
   Genes: CEL or LIPA

8. HMR_3561, EC 3.1.1.13
   cholesterol-ester-11-eico + H2O -> cholesterol + cis-gondoic acid + H+  (lysosome)
   Genes: CEL or LIPA

9. HMR_3585, EC 3.1.1.13
   cholesterol-ester-12,15,18,21-tetracosa + H2O -> 12,15,18,21-tetracosatetraenoic acid + cholesterol + H+  (lysosome)
   Genes: CEL or LIPA

10. HMR_3583, EC 3.1.1.13
   cholesterol-ester-13,16,19-doco + H2O -> 13,16,19-docosatrienoic acid + cholesterol + H+  (lysosome)
   Genes: CEL or LIPA

11. HMR_3595, EC 3.1.1.13
   cholesterol-ester-13,16-docosa + H2O -> (13Z,16Z)-docosadienoic acid + cholesterol + H+  (lysosome)
   Genes: CEL or LIPA

12. HMR_3567, EC 3.1.1.13
   cholesterol-ester-13-docose + H2O -> cholesterol + cis-erucic acid + H+  (lysosome)
   Genes: CEL or LIPA

13. HMR_3560, EC 3.1.1.13
   cholesterol-ester-13-eicose + H2O -> (13Z)-eicosenoic acid + cholesterol + H+  (lysosome)
   Genes: CEL or LIPA

14. HMR_3553, EC 3.1.1.13
   cholesterol-ester-13-octade + H2O -> (13Z)-octadecenoic acid + cholesterol + H+  (lysosome)
   Genes: CEL or LIPA

15. HMR_3571, EC 3.1.1.13
   cholesterol-ester-15-tetra + H2O -> cholesterol + H+ + nervonic acid  (lysosome)
   Genes: CEL or LIPA

16. HMR_3581, EC 3.1.1.13
   cholesterol-ester-4,7,10,13,16,19-doco + H2O -> cholesterol + DHA + H+  (lysosome)
   Genes: CEL or LIPA

17. HMR_3593, EC 3.1.1.13
   cholesterol-ester-4,7,10,13,16-docosa + H2O -> (4Z,7Z,10Z,13Z,16Z)-DPA + cholesterol + H+  (lysosome)
   Genes: CEL or LIPA

18. HMR_3577, EC 3.1.1.13
   cholesterol-ester-5,8,11,14,17-eico + H2O -> cholesterol + EPA + H+  (lysosome)
   Genes: CEL or LIPA

19. HMR_3564, EC 3.1.1.13
   cholesterol-ester-5,8,11-eico + H2O -> cholesterol + H+ + mead acid  (lysosome)
   Genes: CEL or LIPA

20. HMR_3543, EC 3.1.1.13
   cholesterol-ester-5-tetra + H2O -> cholesterol + H+ + physeteric acid  (lysosome)
   Genes: CEL or LIPA

21. HMR_3580, EC 3.1.1.13
   cholesterol-ester-6,9,12,15,18,21-tetra + H2O -> (6Z,9Z,12Z,15Z,18Z,21Z)-THA + cholesterol + H+  (lysosome)
   Genes: CEL or LIPA

22. HMR_3592, EC 3.1.1.13
   cholesterol-ester-6,9,12,15,18-tetraco + H2O -> (6Z,9Z,12Z,15Z,18Z)-TPA + cholesterol + H+  (lysosome)
   Genes: CEL or LIPA

23. HMR_3575, EC 3.1.1.13
   cholesterol-ester-6,9,12,15-octa + H2O -> cholesterol + H+ + stearidonic acid  (lysosome)
   Genes: CEL or LIPA

24. HMR_3557, EC 3.1.1.13
   cholesterol-ester-6,9-octa + H2O -> (6Z,9Z)-octadecadienoic acid + cholesterol + H+  (lysosome)
   Genes: CEL or LIPA

25. HMR_3578, EC 3.1.1.13
   cholesterol-ester-7,10,13,16,19-docosa + H2O -> cholesterol + DPA + H+  (lysosome)
   Genes: CEL or LIPA

26. HMR_3590, EC 3.1.1.13
   cholesterol-ester-7,10,13,16-docosa + H2O -> adrenic acid + cholesterol + H+  (lysosome)
   Genes: CEL or LIPA

27. HMR_3546, EC 3.1.1.13
   cholesterol-ester-7-hexa + H2O -> 7-palmitoleic acid + cholesterol + H+  (lysosome)
   Genes: CEL or LIPA

28. HMR_3556, EC 3.1.1.13
   cholesterol-ester-7-octade + H2O -> (7Z)-octadecenoic acid + cholesterol + H+  (lysosome)
   Genes: CEL or LIPA

29. HMR_3542, EC 3.1.1.13
   cholesterol-ester-7-tetrade + H2O -> (7Z)-tetradecenoic acid + cholesterol + H+  (lysosome)
   Genes: CEL or LIPA

30. HMR_3576, EC 3.1.1.13
   cholesterol-ester-8,11,14,17-eico + H2O -> cholesterol + H+ + omega-3-arachidonic acid  (lysosome)
   Genes: CEL or LIPA

31. HMR_3563, EC 3.1.1.13
   cholesterol-ester-8,11-eico + H2O -> 8,11-eicosadienoic acid + cholesterol + H+  (lysosome)
   Genes: CEL or LIPA

32. HMR_3579, EC 3.1.1.13
   cholesterol-ester-9,12,15,18,21-tetra + H2O -> (9Z,12Z,15Z,18Z,21Z)-TPA + cholesterol + H+  (lysosome)
   Genes: CEL or LIPA

33. HMR_3591, EC 3.1.1.13
   cholesterol-ester-9,12,15,18-tetraco + H2O -> (9Z,12Z,15Z,18Z)-TTA + cholesterol + H+  (lysosome)
   Genes: CEL or LIPA

34. HMR_3562, EC 3.1.1.13
   cholesterol-ester-9-eicose + H2O -> 9-eicosenoic acid + cholesterol + H+  (lysosome)
   Genes: CEL or LIPA

35. HMR_3550, EC 3.1.1.13
   cholesterol-ester-9-heptade + H2O -> 9-heptadecylenic acid + cholesterol + H+  (lysosome)
   Genes: CEL or LIPA

36. HMR_3555, EC 3.1.1.13
   cholesterol-ester-9-octa + H2O -> cholesterol + elaidate + H+  (lysosome)
   Genes: CEL or LIPA

37. HMR_3541, EC 3.1.1.13
   cholesterol-ester-9-tetrade + H2O -> (9E)-tetradecenoic acid + cholesterol + H+  (lysosome)
   Genes: CEL or LIPA

38. HMR_3589, EC 3.1.1.13
   cholesterol-ester-arach + H2O -> arachidonate + cholesterol + H+  (lysosome)
   Genes: CEL or LIPA
   Evidence: PMID 11230747, 8112342

39. HMR_3554, EC 3.1.1.13
   cholesterol-ester-cis-vac + H2O -> cholesterol + cis-vaccenic acid + H+  (lysosome)
   Genes: CEL or LIPA

40. HMR_3588, EC 3.1.1.13
   cholesterol-ester-dihomo-gamma + H2O -> cholesterol + dihomo-gamma-linolenate + H+  (lysosome)
   Genes: CEL or LIPA

41. HMR_3566, EC 3.1.1.13
   cholesterol-ester-docosa + H2O -> behenic acid + cholesterol + H+  (lysosome)
   Genes: CEL or LIPA

42. HMR_3559, EC 3.1.1.13
   cholesterol-ester-eico + H2O -> cholesterol + eicosanoate + H+  (lysosome)
   Genes: CEL or LIPA

43. HMR_3587, EC 3.1.1.13
   cholesterol-ester-gamma-lin + H2O -> cholesterol + gamma-linolenate + H+  (lysosome)
   Genes: CEL or LIPA

44. HMR_3565, EC 3.1.1.13
   cholesterol-ester-heneico + H2O -> cholesterol + H+ + henicosanoic acid  (lysosome)
   Genes: CEL or LIPA

45. HMR_3548, EC 3.1.1.13
   cholesterol-ester-hepta + H2O -> cholesterol + H+ + margaric acid  (lysosome)
   Genes: CEL or LIPA

46. HMR_3572, EC 3.1.1.13
   cholesterol-ester-hexacosa + H2O -> cerotic acid + cholesterol + H+  (lysosome)
   Genes: CEL or LIPA

47. HMR_3573, EC 3.1.1.13
   cholesterol-ester-hexecose + H2O -> cholesterol + H+ + ximenic acid  (lysosome)
   Genes: CEL or LIPA

48. HMR_3538, EC 3.1.1.13
   cholesterol-ester-laur + H2O -> cholesterol + H+ + lauric acid  (lysosome)
   Genes: CEL or LIPA

49. HMR_3586, EC 3.1.1.13
   cholesterol-ester-lin + H2O -> cholesterol + H+ + linoleate  (lysosome)
   Genes: CEL or LIPA
   Evidence: PMID 11230747, 8112342

50. HMR_3574, EC 3.1.1.13
   cholesterol-ester-linolen + H2O -> cholesterol + H+ + linolenate  (lysosome)
   Genes: CEL or LIPA

51. HMR_3540, EC 3.1.1.13
   cholesterol-ester-myrist + H2O -> cholesterol + H+ + myristic acid  (lysosome)
   Genes: CEL or LIPA

52. HMR_3622
   cholesterol-ester plasma pool <-> 0.0001 cholesterol-ester-10,13,16,19-docosa + 0.0001 cholesterol-ester-10,13,16-docosa + 0.0001 cholesterol-ester-10-hepta + 0.0001 cholesterol-ester-11,14,17-eico + 0.0001 cholesterol-ester-11,14-eicosa + 0.0001 cholesterol-ester-11-docose + 0.0001 cholesterol-ester-11-eico + 0.0001 cholesterol-ester-12,15,18,21-tetracosa + 0.0001 cholesterol-ester-13,16,19-doco + 0.0001 cholesterol-ester-13,16-docosa + 0.0001 cholesterol-ester-13-docose + 0.0001 cholesterol-ester-13-eicose + 0.0001 cholesterol-ester-13-octade + 0.0001 cholesterol-ester-15-tetra + 0.0041 cholesterol-ester-4,7,10,13,16,19-doco + 0.0001 cholesterol-ester-4,7,10,13,16-docosa + 0.0071 cholesterol-ester-5,8,11,14,17-eico + 0.0001 cholesterol-ester-5,8,11-eico + 0.0001 cholesterol-ester-5-tetra + 0.0001 cholesterol-ester-6,9,12,15,18,21-tetra + 0.0001 cholesterol-ester-6,9,12,15,18-tetraco + 0.0001 cholesterol-ester-6,9,12,15-octa + 0.0001 cholesterol-ester-6,9-octa + 0.0001 cholesterol-ester-7,10,13,16,19-docosa + 0.0001 cholesterol-ester-7,10,13,16-docosa + 0.0406 cholesterol-ester-7-hexa + 0.0001 cholesterol-ester-7-octade + 0.0001 cholesterol-ester-7-tetrade + 0.0001 cholesterol-ester-8,11,14,17-eico + 0.0001 cholesterol-ester-8,11-eico + 0.0001 cholesterol-ester-9,12,15,18,21-tetra + 0.0001 cholesterol-ester-9,12,15,18-tetraco + 0.0001 cholesterol-ester-9-eicose + 0.0001 cholesterol-ester-9-heptade + 0.0001 cholesterol-ester-9-octa + 0.0001 cholesterol-ester-9-tetrade + 0.0518 cholesterol-ester-arach + 0.0001 cholesterol-ester-cis-vac + 0.005 cholesterol-ester-dihomo-gamma + 0.0001 cholesterol-ester-docosa + 0.0001 cholesterol-ester-eico + 0.0001 cholesterol-ester-gamma-lin + 0.0001 cholesterol-ester-heneico + 0.0001 cholesterol-ester-hepta + 0.0001 cholesterol-ester-hexacosa + 0.0001 cholesterol-ester-hexecose + 0.0001 cholesterol-ester-laur + 0.5254 cholesterol-ester-lin + 0.0061 cholesterol-ester-linolen + 0.0081 cholesterol-ester-myrist + 0.0001 cholesterol-ester-nanode + 0.1958 cholesterol-ester-ol + 0.138 cholesterol-ester-palm + 0.0001 cholesterol-ester-palmn + 0.0001 cholesterol-ester-penta + 0.0132 cholesterol-ester-stea + 0.0001 cholesterol-ester-tetraco + 0.0001 cholesterol-ester-trico + 0.0001 cholesterol-ester-tridec  (endoplasmic reticulum)

53. HMR_3730, EC 3.1.1.13
   cholesterol-ester-10,13,16,19-docosa + H2O -> 10,13,16,19-docosatetraenoic acid + cholesterol + H+  (endoplasmic reticulum)
   Genes: CEL or LIPA

54. Acyl Coenzyme A:Cholesterol O-Acyltransferase (HMR_3625), EC 2.3.1.26
   cholesterol + lauroyl-CoA -> cholesterol-ester-laur + CoA  (endoplasmic reticulum)
   Genes: SOAT2 or SOAT1

55. Steryl-Ester Acylhydrolase (HMR_3684), EC 3.1.1.13
   cholesterol-ester-laur + H2O -> cholesterol + H+ + lauric acid  (endoplasmic reticulum)
   Genes: CEL or LIPA

56. Acyl Coenzyme A:Cholesterol O-Acyltransferase (HMR_3626), EC 2.3.1.26
   cholesterol + tridecanoyl-CoA -> cholesterol-ester-tridec + CoA  (endoplasmic reticulum)
   Genes: SOAT2 or SOAT1

57. Steryl-Ester Acylhydrolase (HMR_3685), EC 3.1.1.13
   cholesterol-ester-tridec + H2O -> cholesterol + H+ + tridecylic acid  (endoplasmic reticulum)
   Genes: CEL or LIPA

58. Acyl Coenzyme A:Cholesterol O-Acyltransferase (HMR_3627), EC 2.3.1.26
   cholesterol + myristoyl-CoA -> cholesterol-ester-myrist + CoA  (endoplasmic reticulum)
   Genes: SOAT2 or SOAT1

59. Steryl-Ester Acylhydrolase (HMR_3686), EC 3.1.1.13
   cholesterol-ester-myrist + H2O -> cholesterol + H+ + myristic acid  (endoplasmic reticulum)
   Genes: CEL or LIPA

60. Acyl Coenzyme A:Cholesterol O-Acyltransferase (HMR_3628), EC 2.3.1.26
   (9E)-tetradecenoyl-CoA + cholesterol -> cholesterol-ester-9-tetrade + CoA  (endoplasmic reticulum)
   Genes: SOAT2 or SOAT1

61. Steryl-Ester Acylhydrolase (HMR_3687), EC 3.1.1.13
   cholesterol-ester-9-tetrade + H2O -> (9E)-tetradecenoic acid + cholesterol + H+  (endoplasmic reticulum)
   Genes: CEL or LIPA

62. Acyl Coenzyme A:Cholesterol O-Acyltransferase (HMR_3629), EC 2.3.1.26
   (7Z)-tetradecenoyl-CoA + cholesterol -> cholesterol-ester-7-tetrade + CoA  (endoplasmic reticulum)
   Genes: SOAT2 or SOAT1

63. Steryl-Ester Acylhydrolase (HMR_3688), EC 3.1.1.13
   cholesterol-ester-7-tetrade + H2O -> (7Z)-tetradecenoic acid + cholesterol + H+  (endoplasmic reticulum)
   Genes: CEL or LIPA

64. Acyl Coenzyme A:Cholesterol O-Acyltransferase (HMR_3630), EC 2.3.1.26
   5-tetradecenoyl-CoA + cholesterol -> cholesterol-ester-5-tetra + CoA  (endoplasmic reticulum)
   Genes: SOAT2 or SOAT1

65. Steryl-Ester Acylhydrolase (HMR_3689), EC 3.1.1.13
   cholesterol-ester-5-tetra + H2O -> cholesterol + H+ + physeteric acid  (endoplasmic reticulum)
   Genes: CEL or LIPA

66. Acyl Coenzyme A:Cholesterol O-Acyltransferase (HMR_3631), EC 2.3.1.26
   cholesterol + pentadecanoyl-CoA -> cholesterol-ester-penta + CoA  (endoplasmic reticulum)
   Genes: SOAT2 or SOAT1

67. Steryl-Ester Acylhydrolase (HMR_3690), EC 3.1.1.13
   cholesterol-ester-penta + H2O -> cholesterol + H+ + pentadecylic acid  (endoplasmic reticulum)
   Genes: CEL or LIPA

68. HMR_3632, EC 2.3.1.26
   cholesterol + palmitoyl-CoA -> cholesterol-ester-palm + CoA  (endoplasmic reticulum)
   Genes: SOAT2 or SOAT1
   Evidence: PMID 2760547, 7822296, 9242919

69. HMR_3691, EC 3.1.1.13
   cholesterol-ester-palm + H2O -> cholesterol + H+ + palmitate  (endoplasmic reticulum)
   Genes: CEL or LIPA
   Evidence: PMID 11230747, 8112342

70. Acyl Coenzyme A:Cholesterol O-Acyltransferase (HMR_3633), EC 2.3.1.26
   7-hexadecenoyl-CoA + cholesterol -> cholesterol-ester-7-hexa + CoA  (endoplasmic reticulum)
   Genes: SOAT2 or SOAT1

71. Steryl-Ester Acylhydrolase (HMR_3692), EC 3.1.1.13
   cholesterol-ester-7-hexa + H2O -> 7-palmitoleic acid + cholesterol + H+  (endoplasmic reticulum)
   Genes: CEL or LIPA

72. HMR_3634, EC 2.3.1.26
   cholesterol + palmitoleoyl-CoA -> cholesterol-ester-palmn + CoA  (endoplasmic reticulum)
   Genes: SOAT2 or SOAT1
   Evidence: PMID 2760547, 7822296, 9242919

73. HMR_3693, EC 3.1.1.13
   cholesterol-ester-palmn + H2O -> cholesterol + H+ + palmitolate  (endoplasmic reticulum)
   Genes: CEL or LIPA
   Evidence: PMID 11230747, 8112342

74. Acyl Coenzyme A:Cholesterol O-Acyltransferase (HMR_3635), EC 2.3.1.26
   cholesterol + heptadecanoyl-CoA -> cholesterol-ester-hepta + CoA  (endoplasmic reticulum)
   Genes: SOAT2 or SOAT1

75. Steryl-Ester Acylhydrolase (HMR_3694), EC 3.1.1.13
   cholesterol-ester-hepta + H2O -> cholesterol + H+ + margaric acid  (endoplasmic reticulum)
   Genes: CEL or LIPA

76. Acyl Coenzyme A:Cholesterol O-Acyltransferase (HMR_3636), EC 2.3.1.26
   (10Z)-heptadecenoyl-CoA + cholesterol -> cholesterol-ester-10-hepta + CoA  (endoplasmic reticulum)
   Genes: SOAT2 or SOAT1

77. Steryl-Ester Acylhydrolase (HMR_3695), EC 3.1.1.13
   cholesterol-ester-10-hepta + H2O -> (10Z)-heptadecenoic acid + cholesterol + H+  (endoplasmic reticulum)
   Genes: CEL or LIPA

78. Acyl Coenzyme A:Cholesterol O-Acyltransferase (HMR_3637), EC 2.3.1.26
   9-heptadecenoyl-CoA + cholesterol -> cholesterol-ester-9-heptade + CoA  (endoplasmic reticulum)
   Genes: SOAT2 or SOAT1

79. Steryl-Ester Acylhydrolase (HMR_3696), EC 3.1.1.13
   cholesterol-ester-9-heptade + H2O -> 9-heptadecylenic acid + cholesterol + H+  (endoplasmic reticulum)
   Genes: CEL or LIPA

80. HMR_3638, EC 2.3.1.26
   cholesterol + stearoyl-CoA -> cholesterol-ester-stea + CoA  (endoplasmic reticulum)
   Genes: SOAT2 or SOAT1
   Evidence: PMID 2760547, 7822296, 9242919

81. HMR_3697, EC 3.1.1.13
   cholesterol-ester-stea + H2O -> cholesterol + H+ + stearate  (endoplasmic reticulum)
   Genes: CEL or LIPA
   Evidence: PMID 11230747, 8112342

82. Acyl Coenzyme A:Cholesterol O-Acyltransferase (HMR_3639), EC 2.3.1.26
   (13Z)-octadecenoyl-CoA + cholesterol -> cholesterol-ester-13-octade + CoA  (endoplasmic reticulum)
   Genes: SOAT2 or SOAT1

83. Steryl-Ester Acylhydrolase (HMR_3698), EC 3.1.1.13
   cholesterol-ester-13-octade + H2O -> (13Z)-octadecenoic acid + cholesterol + H+  (endoplasmic reticulum)
   Genes: CEL or LIPA

84. Acyl Coenzyme A:Cholesterol O-Acyltransferase (HMR_3640), EC 2.3.1.26
   cholesterol + cis-vaccenoyl-CoA -> cholesterol-ester-cis-vac + CoA  (endoplasmic reticulum)
   Genes: SOAT2 or SOAT1

85. Steryl-Ester Acylhydrolase (HMR_3699), EC 3.1.1.13
   cholesterol-ester-cis-vac + H2O -> cholesterol + cis-vaccenic acid + H+  (endoplasmic reticulum)
   Genes: CEL or LIPA

86. HMR_3641, EC 2.3.1.26
   cholesterol + oleoyl-CoA -> cholesterol-ester-ol + CoA  (endoplasmic reticulum)
   Genes: SOAT2 or SOAT1
   Evidence: PMID 2760547, 7822296, 9242919

87. HMR_3700, EC 3.1.1.13
   cholesterol-ester-ol + H2O -> cholesterol + H+ + oleate  (endoplasmic reticulum)
   Genes: CEL or LIPA
   Evidence: PMID 11230747, 8112342

88. Acyl Coenzyme A:Cholesterol O-Acyltransferase (HMR_3642), EC 2.3.1.26
   (9E)-octadecenoyl-CoA + cholesterol -> cholesterol-ester-9-octa + CoA  (endoplasmic reticulum)
   Genes: SOAT2 or SOAT1

89. Steryl-Ester Acylhydrolase (HMR_3701), EC 3.1.1.13
   cholesterol-ester-9-octa + H2O -> cholesterol + elaidate + H+  (endoplasmic reticulum)
   Genes: CEL or LIPA

90. HMR_3643, EC 2.3.1.26
   (7Z)-octadecenoyl-CoA + cholesterol -> cholesterol-ester-7-octade + CoA  (endoplasmic reticulum)
   Genes: SOAT2 or SOAT1

91. HMR_3702, EC 3.1.1.13
   cholesterol-ester-7-octade + H2O -> (7Z)-octadecenoic acid + cholesterol + H+  (endoplasmic reticulum)
   Genes: CEL or LIPA

92. Acyl Coenzyme A:Cholesterol O-Acyltransferase (HMR_3644), EC 2.3.1.26
   (6Z,9Z)-octadecadienoyl-CoA + cholesterol -> cholesterol-ester-6,9-octa + CoA  (endoplasmic reticulum)
   Genes: SOAT2 or SOAT1

93. Steryl-Ester Acylhydrolase (HMR_3703), EC 3.1.1.13
   cholesterol-ester-6,9-octa + H2O -> (6Z,9Z)-octadecadienoic acid + cholesterol + H+  (endoplasmic reticulum)
   Genes: CEL or LIPA

94. Acyl Coenzyme A:Cholesterol O-Acyltransferase (HMR_3645), EC 2.3.1.26
   cholesterol + nonadecanoyl-CoA -> cholesterol-ester-nanode + CoA  (endoplasmic reticulum)
   Genes: SOAT2 or SOAT1

95. Steryl-Ester Acylhydrolase (HMR_3704), EC 3.1.1.13
   cholesterol-ester-nanode + H2O -> cholesterol + H+ + nonadecylic acid  (endoplasmic reticulum)
   Genes: CEL or LIPA

96. Acyl Coenzyme A:Cholesterol O-Acyltransferase (HMR_3646), EC 2.3.1.26
   cholesterol + eicosanoyl-CoA -> cholesterol-ester-eico + CoA  (endoplasmic reticulum)
   Genes: SOAT2 or SOAT1

97. Steryl-Ester Acylhydrolase (HMR_3705), EC 3.1.1.13
   cholesterol-ester-eico + H2O -> cholesterol + eicosanoate + H+  (endoplasmic reticulum)
   Genes: CEL or LIPA

98. Acyl Coenzyme A:Cholesterol O-Acyltransferase (HMR_3647), EC 2.3.1.26
   (13Z)-eicosenoyl-CoA + cholesterol -> cholesterol-ester-13-eicose + CoA  (endoplasmic reticulum)
   Genes: SOAT2 or SOAT1

99. Steryl-Ester Acylhydrolase (HMR_3706), EC 3.1.1.13
   cholesterol-ester-13-eicose + H2O -> (13Z)-eicosenoic acid + cholesterol + H+  (endoplasmic reticulum)
   Genes: CEL or LIPA

100. Acyl Coenzyme A:Cholesterol O-Acyltransferase (HMR_3648), EC 2.3.1.26
   (11Z)-eicosenoyl-CoA + cholesterol -> cholesterol-ester-11-eico + CoA  (endoplasmic reticulum)
   Genes: SOAT2 or SOAT1

101. Steryl-Ester Acylhydrolase (HMR_3707), EC 3.1.1.13
   cholesterol-ester-11-eico + H2O -> cholesterol + cis-gondoic acid + H+  (endoplasmic reticulum)
   Genes: CEL or LIPA

102. Acyl Coenzyme A:Cholesterol O-Acyltransferase (HMR_3649), EC 2.3.1.26
   9-eicosenoyl-CoA + cholesterol -> cholesterol-ester-9-eicose + CoA  (endoplasmic reticulum)
   Genes: SOAT2 or SOAT1

103. Steryl-Ester Acylhydrolase (HMR_3708), EC 3.1.1.13
   cholesterol-ester-9-eicose + H2O -> 9-eicosenoic acid + cholesterol + H+  (endoplasmic reticulum)
   Genes: CEL or LIPA

104. Acyl Coenzyme A:Cholesterol O-Acyltransferase (HMR_3650), EC 2.3.1.26
   (8Z,11Z)-eicosadienoyl-CoA + cholesterol -> cholesterol-ester-8,11-eico + CoA  (endoplasmic reticulum)
   Genes: SOAT2 or SOAT1

105. Steryl-Ester Acylhydrolase (HMR_3709), EC 3.1.1.13
   cholesterol-ester-8,11-eico + H2O -> 8,11-eicosadienoic acid + cholesterol + H+  (endoplasmic reticulum)
   Genes: CEL or LIPA

106. Acyl Coenzyme A:Cholesterol O-Acyltransferase (HMR_3651), EC 2.3.1.26
   (5Z,8Z,11Z)-eicosatrienoyl-CoA + cholesterol -> cholesterol-ester-5,8,11-eico + CoA  (endoplasmic reticulum)
   Genes: SOAT2 or SOAT1

107. Steryl-Ester Acylhydrolase (HMR_3710), EC 3.1.1.13
   cholesterol-ester-5,8,11-eico + H2O -> cholesterol + H+ + mead acid  (endoplasmic reticulum)
   Genes: CEL or LIPA

108. Acyl Coenzyme A:Cholesterol O-Acyltransferase (HMR_3652), EC 2.3.1.26
   cholesterol + heneicosanoyl-CoA -> cholesterol-ester-heneico + CoA  (endoplasmic reticulum)
   Genes: SOAT2 or SOAT1

109. Steryl-Ester Acylhydrolase (HMR_3711), EC 3.1.1.13
   cholesterol-ester-heneico + H2O -> cholesterol + H+ + henicosanoic acid  (endoplasmic reticulum)
   Genes: CEL or LIPA

110. Acyl Coenzyme A:Cholesterol O-Acyltransferase (HMR_3653), EC 2.3.1.26
   cholesterol + docosanoyl-CoA -> cholesterol-ester-docosa + CoA  (endoplasmic reticulum)
   Genes: SOAT2 or SOAT1

111. Steryl-Ester Acylhydrolase (HMR_3712), EC 3.1.1.13
   cholesterol-ester-docosa + H2O -> behenic acid + cholesterol + H+  (endoplasmic reticulum)
   Genes: CEL or LIPA

112. Acyl Coenzyme A:Cholesterol O-Acyltransferase (HMR_3654), EC 2.3.1.26
   (13Z)-docosenoyl-CoA + cholesterol -> cholesterol-ester-13-docose + CoA  (endoplasmic reticulum)
   Genes: SOAT2 or SOAT1

113. Steryl-Ester Acylhydrolase (HMR_3713), EC 3.1.1.13
   cholesterol-ester-13-docose + H2O -> cholesterol + cis-erucic acid + H+  (endoplasmic reticulum)
   Genes: CEL or LIPA

114. Acyl Coenzyme A:Cholesterol O-Acyltransferase (HMR_3655), EC 2.3.1.26
   (11Z)-docosenoyl-CoA + cholesterol -> cholesterol-ester-11-docose + CoA  (endoplasmic reticulum)
   Genes: SOAT2 or SOAT1

115. Steryl-Ester Acylhydrolase (HMR_3714), EC 3.1.1.13
   cholesterol-ester-11-docose + H2O -> cholesterol + cis-cetoleic acid + H+  (endoplasmic reticulum)
   Genes: CEL or LIPA

116. Acyl Coenzyme A:Cholesterol O-Acyltransferase (HMR_3656), EC 2.3.1.26
   cholesterol + tricosanoyl-CoA -> cholesterol-ester-trico + CoA  (endoplasmic reticulum)
   Genes: SOAT2 or SOAT1

117. Steryl-Ester Acylhydrolase (HMR_3715), EC 3.1.1.13
   cholesterol-ester-trico + H2O -> cholesterol + H+ + tricosanoic acid  (endoplasmic reticulum)
   Genes: CEL or LIPA

118. Acyl Coenzyme A:Cholesterol O-Acyltransferase (HMR_3657), EC 2.3.1.26
   cholesterol + tetracosanoyl-CoA -> cholesterol-ester-tetraco + CoA  (endoplasmic reticulum)
   Genes: SOAT2 or SOAT1

119. Steryl-Ester Acylhydrolase (HMR_3716), EC 3.1.1.13
   cholesterol-ester-tetraco + H2O -> cholesterol + H+ + lignocerate  (endoplasmic reticulum)
   Genes: CEL or LIPA

120. Acyl Coenzyme A:Cholesterol O-Acyltransferase (HMR_3658), EC 2.3.1.26
   (15Z)-tetracosenoyl-CoA + cholesterol -> cholesterol-ester-15-tetra + CoA  (endoplasmic reticulum)
   Genes: SOAT2 or SOAT1

121. Steryl-Ester Acylhydrolase (HMR_3717), EC 3.1.1.13
   cholesterol-ester-15-tetra + H2O -> cholesterol + H+ + nervonic acid  (endoplasmic reticulum)
   Genes: CEL or LIPA

122. Acyl Coenzyme A:Cholesterol O-Acyltransferase (HMR_3659), EC 2.3.1.26
   cholesterol + hexacosanoyl-CoA -> cholesterol-ester-hexacosa + CoA  (endoplasmic reticulum)
   Genes: SOAT2 or SOAT1

123. Steryl-Ester Acylhydrolase (HMR_3718), EC 3.1.1.13
   cholesterol-ester-hexacosa + H2O -> cerotic acid + cholesterol + H+  (endoplasmic reticulum)
   Genes: CEL or LIPA

124. Acyl Coenzyme A:Cholesterol O-Acyltransferase (HMR_3660), EC 2.3.1.26
   cholesterol + hexacosenoyl-CoA -> cholesterol-ester-hexecose + CoA  (endoplasmic reticulum)
   Genes: SOAT2 or SOAT1

125. Steryl-Ester Acylhydrolase (HMR_3719), EC 3.1.1.13
   cholesterol-ester-hexecose + H2O -> cholesterol + H+ + ximenic acid  (endoplasmic reticulum)
   Genes: CEL or LIPA

126. HMR_3661, EC 2.3.1.26
   cholesterol + linolenoyl-CoA -> cholesterol-ester-linolen + CoA  (endoplasmic reticulum)
   Genes: SOAT2 or SOAT1
   Evidence: PMID 2760547, 7822296, 9242919

127. HMR_3720, EC 3.1.1.13
   cholesterol-ester-linolen + H2O -> cholesterol + H+ + linolenate  (endoplasmic reticulum)
   Genes: CEL or LIPA
   Evidence: PMID 11230747, 8112342

128. Acyl Coenzyme A:Cholesterol O-Acyltransferase (HMR_3662), EC 2.3.1.26
   (6Z,9Z,12Z,15Z)-octadecatetraenoyl-CoA + cholesterol -> cholesterol-ester-6,9,12,15-octa + CoA  (endoplasmic reticulum)
   Genes: SOAT2 or SOAT1

129. Steryl-Ester Acylhydrolase (HMR_3721), EC 3.1.1.13
   cholesterol-ester-6,9,12,15-octa + H2O -> cholesterol + H+ + stearidonic acid  (endoplasmic reticulum)
   Genes: CEL or LIPA

130. Acyl Coenzyme A:Cholesterol O-Acyltransferase (HMR_3663), EC 2.3.1.26
   (8Z,11Z,14Z,17Z)-eicosatetraenoyl-CoA + cholesterol -> cholesterol-ester-8,11,14,17-eico + CoA  (endoplasmic reticulum)
   Genes: SOAT2 or SOAT1

131. Steryl-Ester Acylhydrolase (HMR_3722), EC 3.1.1.13
   cholesterol-ester-8,11,14,17-eico + H2O -> cholesterol + H+ + omega-3-arachidonic acid  (endoplasmic reticulum)
   Genes: CEL or LIPA

132. Acyl Coenzyme A:Cholesterol O-Acyltransferase (HMR_3664), EC 2.3.1.26
   (5Z,8Z,11Z,14Z,17Z)-eicosapentaenoyl-CoA + cholesterol -> cholesterol-ester-5,8,11,14,17-eico + CoA  (endoplasmic reticulum)
   Genes: SOAT2 or SOAT1

133. Steryl-Ester Acylhydrolase (HMR_3723), EC 3.1.1.13
   cholesterol-ester-5,8,11,14,17-eico + H2O -> cholesterol + EPA + H+  (endoplasmic reticulum)
   Genes: CEL or LIPA

134. Acyl Coenzyme A:Cholesterol O-Acyltransferase (HMR_3665), EC 2.3.1.26
   (7Z,10Z,13Z,16Z,19Z)-docosapentaenoyl-CoA + cholesterol -> cholesterol-ester-7,10,13,16,19-docosa + CoA  (endoplasmic reticulum)
   Genes: SOAT2 or SOAT1

135. Steryl-Ester Acylhydrolase (HMR_3724), EC 3.1.1.13
   cholesterol-ester-7,10,13,16,19-docosa + H2O -> cholesterol + DPA + H+  (endoplasmic reticulum)
   Genes: CEL or LIPA

136. Acyl Coenzyme A:Cholesterol O-Acyltransferase (HMR_3666), EC 2.3.1.26
   (9Z,12Z,15Z,18Z,21Z)-tetracosapentaenoyl-CoA + cholesterol -> cholesterol-ester-9,12,15,18,21-tetra + CoA  (endoplasmic reticulum)
   Genes: SOAT2 or SOAT1

137. Steryl-Ester Acylhydrolase (HMR_3725), EC 3.1.1.13
   cholesterol-ester-9,12,15,18,21-tetra + H2O -> (9Z,12Z,15Z,18Z,21Z)-TPA + cholesterol + H+  (endoplasmic reticulum)
   Genes: CEL or LIPA

138. Acyl Coenzyme A:Cholesterol O-Acyltransferase (HMR_3667), EC 2.3.1.26
   (6Z,9Z,12Z,15Z,18Z,21Z)-tetracosahexaenoyl-CoA + cholesterol -> cholesterol-ester-6,9,12,15,18,21-tetra + CoA  (endoplasmic reticulum)
   Genes: SOAT2 or SOAT1

139. Steryl-Ester Acylhydrolase (HMR_3726), EC 3.1.1.13
   cholesterol-ester-6,9,12,15,18,21-tetra + H2O -> (6Z,9Z,12Z,15Z,18Z,21Z)-THA + cholesterol + H+  (endoplasmic reticulum)
   Genes: CEL or LIPA

140. Acyl Coenzyme A:Cholesterol O-Acyltransferase (HMR_3668), EC 2.3.1.26
   (4Z,7Z,10Z,13Z,16Z,19Z)-docosahexaenoyl-CoA + cholesterol -> cholesterol-ester-4,7,10,13,16,19-doco + CoA  (endoplasmic reticulum)
   Genes: SOAT2 or SOAT1

141. Steryl-Ester Acylhydrolase (HMR_3727), EC 3.1.1.13
   cholesterol-ester-4,7,10,13,16,19-doco + H2O -> cholesterol + DHA + H+  (endoplasmic reticulum)
   Genes: CEL or LIPA

142. Acyl Coenzyme A:Cholesterol O-Acyltransferase (HMR_3669), EC 2.3.1.26
   (11Z,14Z,17Z)-eicosatrienoyl-CoA + cholesterol -> cholesterol-ester-11,14,17-eico + CoA  (endoplasmic reticulum)
   Genes: SOAT2 or SOAT1

143. Steryl-Ester Acylhydrolase (HMR_3728), EC 3.1.1.13
   cholesterol-ester-11,14,17-eico + H2O -> (11Z,14Z,17Z)-eicosatrienoic acid + cholesterol + H+  (endoplasmic reticulum)
   Genes: CEL or LIPA

144. Acyl Coenzyme A:Cholesterol O-Acyltransferase (HMR_3670), EC 2.3.1.26
   13,16,19-docosatrienoyl-CoA + cholesterol -> cholesterol-ester-13,16,19-doco + CoA  (endoplasmic reticulum)
   Genes: SOAT2 or SOAT1

145. Steryl-Ester Acylhydrolase (HMR_3729), EC 3.1.1.13
   cholesterol-ester-13,16,19-doco + H2O -> 13,16,19-docosatrienoic acid + cholesterol + H+  (endoplasmic reticulum)
   Genes: CEL or LIPA

146. HMR_3671, EC 2.3.1.26
   10,13,16,19-docosatetraenoyl-CoA + cholesterol -> cholesterol-ester-10,13,16,19-docosa + CoA  (endoplasmic reticulum)
   Genes: SOAT2 or SOAT1

147. HMR_3672, EC 2.3.1.26
   12,15,18,21-tetracosatetraenoyl-CoA + cholesterol -> cholesterol-ester-12,15,18,21-tetracosa + CoA  (endoplasmic reticulum)
   Genes: SOAT2 or SOAT1

148. HMR_3731, EC 3.1.1.13
   cholesterol-ester-12,15,18,21-tetracosa + H2O -> 12,15,18,21-tetracosatetraenoic acid + cholesterol + H+  (endoplasmic reticulum)
   Genes: CEL or LIPA

149. HMR_3673, EC 2.3.1.26
   cholesterol + linoleoyl-CoA -> cholesterol-ester-lin + CoA  (endoplasmic reticulum)
   Genes: SOAT2 or SOAT1
   Evidence: PMID 2760547, 7822296, 9242919

150. HMR_3732, EC 3.1.1.13
   cholesterol-ester-lin + H2O -> cholesterol + H+ + linoleate  (endoplasmic reticulum)
   Genes: CEL or LIPA
   Evidence: PMID 11230747, 8112342

151. HMR_3674, EC 2.3.1.26
   cholesterol + gamma-linolenoyl-CoA -> cholesterol-ester-gamma-lin + CoA  (endoplasmic reticulum)
   Genes: SOAT2 or SOAT1
   Evidence: PMID 2760547, 7822296, 9242919

152. HMR_3733, EC 3.1.1.13
   cholesterol-ester-gamma-lin + H2O -> cholesterol + gamma-linolenate + H+  (endoplasmic reticulum)
   Genes: CEL or LIPA
   Evidence: PMID 11230747, 8112342

153. Acyl Coenzyme A:Cholesterol O-Acyltransferase (HMR_3675), EC 2.3.1.26
   cholesterol + dihomo-gamma-linolenoyl-CoA -> cholesterol-ester-dihomo-gamma + CoA  (endoplasmic reticulum)
   Genes: SOAT2 or SOAT1

154. Steryl-Ester Acylhydrolase (HMR_3734), EC 3.1.1.13
   cholesterol-ester-dihomo-gamma + H2O -> cholesterol + dihomo-gamma-linolenate + H+  (endoplasmic reticulum)
   Genes: CEL or LIPA

155. HMR_3676, EC 2.3.1.26
   arachidonyl-CoA + cholesterol -> cholesterol-ester-arach + CoA  (endoplasmic reticulum)
   Genes: SOAT2 or SOAT1
   Evidence: PMID 2760547, 7822296, 9242919

156. HMR_3735, EC 3.1.1.13
   cholesterol-ester-arach + H2O -> arachidonate + cholesterol + H+  (endoplasmic reticulum)
   Genes: CEL or LIPA
   Evidence: PMID 11230747, 8112342

157. Acyl Coenzyme A:Cholesterol O-Acyltransferase (HMR_3677), EC 2.3.1.26
   (7Z,10Z,13Z,16Z)-docosatetraenoyl-CoA + cholesterol -> cholesterol-ester-7,10,13,16-docosa + CoA  (endoplasmic reticulum)
   Genes: SOAT2 or SOAT1

158. Steryl-Ester Acylhydrolase (HMR_3736), EC 3.1.1.13
   cholesterol-ester-7,10,13,16-docosa + H2O -> adrenic acid + cholesterol + H+  (endoplasmic reticulum)
   Genes: CEL or LIPA

159. Acyl Coenzyme A:Cholesterol O-Acyltransferase (HMR_3678), EC 2.3.1.26
   (9Z,12Z,15Z,18Z)-tetracosatetraenoyl-CoA + cholesterol -> cholesterol-ester-9,12,15,18-tetraco + CoA  (endoplasmic reticulum)
   Genes: SOAT2 or SOAT1

160. Steryl-Ester Acylhydrolase (HMR_3737), EC 3.1.1.13
   cholesterol-ester-9,12,15,18-tetraco + H2O -> (9Z,12Z,15Z,18Z)-TTA + cholesterol + H+  (endoplasmic reticulum)
   Genes: CEL or LIPA

161. Acyl Coenzyme A:Cholesterol O-Acyltransferase (HMR_3679), EC 2.3.1.26
   (6Z,9Z,12Z,15Z,18Z)-tetracosapentaenoyl-CoA + cholesterol -> cholesterol-ester-6,9,12,15,18-tetraco + CoA  (endoplasmic reticulum)
   Genes: SOAT2 or SOAT1

162. Steryl-Ester Acylhydrolase (HMR_3738), EC 3.1.1.13
   cholesterol-ester-6,9,12,15,18-tetraco + H2O -> (6Z,9Z,12Z,15Z,18Z)-TPA + cholesterol + H+  (endoplasmic reticulum)
   Genes: CEL or LIPA

163. Acyl Coenzyme A:Cholesterol O-Acyltransferase (HMR_3680), EC 2.3.1.26
   (4Z,7Z,10Z,13Z,16Z)-docosapentaenoyl-CoA + cholesterol -> cholesterol-ester-4,7,10,13,16-docosa + CoA  (endoplasmic reticulum)
   Genes: SOAT2 or SOAT1

164. Steryl-Ester Acylhydrolase (HMR_3739), EC 3.1.1.13
   cholesterol-ester-4,7,10,13,16-docosa + H2O -> (4Z,7Z,10Z,13Z,16Z)-DPA + cholesterol + H+  (endoplasmic reticulum)
   Genes: CEL or LIPA

165. Acyl Coenzyme A:Cholesterol O-Acyltransferase (HMR_3681), EC 2.3.1.26
   (11Z,14Z)-eicosadienoyl-CoA + cholesterol -> cholesterol-ester-11,14-eicosa + CoA  (endoplasmic reticulum)
   Genes: SOAT2 or SOAT1

166. Steryl-Ester Acylhydrolase (HMR_3740), EC 3.1.1.13
   cholesterol-ester-11,14-eicosa + H2O -> (11Z,14Z)-eicosadienoic acid + cholesterol + H+  (endoplasmic reticulum)
   Genes: CEL or LIPA

167. Acyl Coenzyme A:Cholesterol O-Acyltransferase (HMR_3682), EC 2.3.1.26
   (13Z,16Z)-docosadienoyl-CoA + cholesterol -> cholesterol-ester-13,16-docosa + CoA  (endoplasmic reticulum)
   Genes: SOAT2 or SOAT1

168. Steryl-Ester Acylhydrolase (HMR_3741), EC 3.1.1.13
   cholesterol-ester-13,16-docosa + H2O -> (13Z,16Z)-docosadienoic acid + cholesterol + H+  (endoplasmic reticulum)
   Genes: CEL or LIPA

169. HMR_3683, EC 2.3.1.26
   10,13,16-docosatrienoyl-CoA + cholesterol -> cholesterol-ester-10,13,16-docosa + CoA  (endoplasmic reticulum)
   Genes: SOAT2 or SOAT1

170. HMR_3742, EC 3.1.1.13
   cholesterol-ester-10,13,16-docosa + H2O -> 10,13,16-docosatriynoic acid + cholesterol + H+  (endoplasmic reticulum)
   Genes: CEL or LIPA

171. HMR_3539, EC 3.1.1.13
   cholesterol-ester-tridec + H2O -> cholesterol + H+ + tridecylic acid  (lysosome)
   Genes: CEL or LIPA

172. HMR_3544, EC 3.1.1.13
   cholesterol-ester-penta + H2O -> cholesterol + H+ + pentadecylic acid  (lysosome)
   Genes: CEL or LIPA

173. HMR_3545, EC 3.1.1.13
   cholesterol-ester-palm + H2O -> cholesterol + H+ + palmitate  (lysosome)
   Genes: CEL or LIPA
   Evidence: PMID 11230747, 8112342

174. HMR_3547, EC 3.1.1.13
   cholesterol-ester-palmn + H2O -> cholesterol + H+ + palmitolate  (lysosome)
   Genes: CEL or LIPA

175. HMR_3551, EC 3.1.1.13
   cholesterol-ester-stea + H2O -> cholesterol + H+ + stearate  (lysosome)
   Genes: CEL or LIPA
   Evidence: PMID 11230747, 8112342

176. HMR_3552, EC 3.1.1.13
   cholesterol-ester-ol + H2O -> cholesterol + H+ + oleate  (lysosome)
   Genes: CEL or LIPA
   Evidence: PMID 11230747, 8112342

177. HMR_3558, EC 3.1.1.13
   cholesterol-ester-nanode + H2O -> cholesterol + H+ + nonadecylic acid  (lysosome)
   Genes: CEL or LIPA

178. HMR_3569, EC 3.1.1.13
   cholesterol-ester-trico + H2O -> cholesterol + H+ + tricosanoic acid  (lysosome)
   Genes: CEL or LIPA

179. HMR_3570, EC 3.1.1.13
   cholesterol-ester-tetraco + H2O -> cholesterol + H+ + lignocerate  (lysosome)
   Genes: CEL or LIPA